A KEGG organism pathway
Organism: Paenibacillus aurantius (Prokaryotes > Bacteria > Bacilli > Paenibacillus)
Derived from the reference map by orthology, which does not show that the pathway is active here.

Reaction sequence 1
1) Pyruvate + Thiamin diphosphate => 2-(alpha-Hydroxyethyl)thiamine diphosphate. Pyruvate + Thiamin diphosphate <=> 2-(alpha-Hydroxyethyl)thiamine diphosphate + CO2 (R00014, EC 1.2.4.1). Catalysed by pyruvate dehydrogenase E1 component subunit alpha: pdhA (MJA45_17140); pyruvate dehydrogenase E1 component subunit beta: MJA45_17135.
2) 2-(alpha-Hydroxyethyl)thiamine diphosphate + Enzyme N6-(lipoyl)lysine <=> [Dihydrolipoyllysine-residue acetyltransferase] S-acetyldihydrolipoyllysine + Thiamin diphosphate (R03270, EC 1.2.4.1). Catalysed by pyruvate dehydrogenase E1 component subunit alpha: pdhA; pyruvate dehydrogenase E1 component subunit beta: MJA45_17135.
3) [Dihydrolipoyllysine-residue acetyltransferase] S-acetyldihydrolipoyllysine => Acetyl-CoA + Enzyme N6-(dihydrolipoyl)lysine. Acetyl-CoA + Enzyme N6-(dihydrolipoyl)lysine <=> CoA + [Dihydrolipoyllysine-residue acetyltransferase] S-acetyldihydrolipoyllysine (R02569, EC 2.3.1.12). Catalysed by pyruvate dehydrogenase E2 component (dihydrolipoyllysine-residue acetyltransferase): MJA45_17130.
  Alternative to steps 1-3: Pyruvate => Acetyl-CoA. Pyruvate + CoA + NAD+ <=> Acetyl-CoA + CO2 + NADH + H+ (R00209, EC 1.2.1.104). Catalysed by pyruvate dehydrogenase E1 component subunit alpha: pdhA; pyruvate dehydrogenase E1 component subunit beta: MJA45_17135; dihydrolipoyl dehydrogenase: lpdA (MJA45_17125), lpdA (MJA45_17260); pyruvate dehydrogenase E2 component (dihydrolipoyllysine-residue acetyltransferase): MJA45_17130. Alternatively: 2 Reduced ferredoxin + Acetyl-CoA + CO2 + 2 H+ <=> 2 Oxidized ferredoxin + Pyruvate + CoA (R01196, EC 1.2.7.1). Catalysed by pyruvate ferredoxin oxidoreductase alpha subunit: MJA45_12605; pyruvate ferredoxin oxidoreductase gamma subunit: MJA45_12600.
4) Enzyme N6-(dihydrolipoyl)lysine <=> Enzyme N6-(lipoyl)lysine. Enzyme N6-(dihydrolipoyl)lysine + NAD+ <=> Enzyme N6-(lipoyl)lysine + NADH + H+ (R07618, EC 1.8.1.4). Catalysed by dihydrolipoyl dehydrogenase: lpdA.

Reaction sequence 2
1) Octanoyl-[acp] => [Glycine cleavage system H]-N6-octanoyl-L-lysine. Octanoyl-[acp] + Glycine cleavage system H <=> [Glycine cleavage system H]-N6-octanoyl-L-lysine + Acyl-carrier protein (R12428, EC 2.3.1.181). Catalysed by lipoyl(octanoyl) transferase: MJA45_18915.
2) [Glycine cleavage system H]-N6-octanoyl-L-lysine => Dihydrolipoylprotein. [Glycine cleavage system H]-N6-octanoyl-L-lysine + [Fe-S] cluster scaffold protein carrying a [4Fe-4S]2+ cluster + 2 S-Adenosyl-L-methionine + 2 Reduced [2Fe-2S] ferredoxin + 8 H+ <=> Dihydrolipoylprotein + [Fe-S] cluster scaffold protein + 2 Hydrogen sulfide + 4 Fe2+ + 2 L-Methionine + 2 5'-Deoxyadenosine + 2 Oxidized [2Fe-2S] ferredoxin (R12424, EC 2.8.1.8). Catalysed by lipoyl synthase: lipA (MJA45_05985).
3) Dihydrolipoylprotein => Enzyme N6-(dihydrolipoyl)lysine. Dihydrolipoylprotein + Lipoyl-carrier protein E2 <=> Glycine cleavage system H + Enzyme N6-(dihydrolipoyl)lysine (R12432, EC 2.3.1.204). Catalysed by lipoyl-[GcvH]:protein N-lipoyltransferase: MJA45_17150.

Further reactions
  [Lipoyl-carrier protein E2]-N6-octanoyl-L-lysine => Enzyme N6-(dihydrolipoyl)lysine. [Lipoyl-carrier protein E2]-N6-octanoyl-L-lysine + [Fe-S] cluster scaffold protein carrying a [4Fe-4S]2+ cluster + 2 S-Adenosyl-L-methionine + 2 Reduced [2Fe-2S] ferredoxin + 8 H+ <=> Enzyme N6-(dihydrolipoyl)lysine + [Fe-S] cluster scaffold protein + 2 Hydrogen sulfide + 4 Fe2+ + 2 L-Methionine + 2 5'-Deoxyadenosine + 2 Oxidized [2Fe-2S] ferredoxin (R12423, EC 2.8.1.8). Catalysed by lipoyl synthase: lipA.
  Dihydrolipoylprotein <=> Lipoylprotein. Dihydrolipoylprotein + NAD+ <=> Lipoylprotein + NADH + H+ (R03815, EC 1.8.1.4). Catalysed by dihydrolipoyl dehydrogenase: lpdA.
  Links Enzyme N6-(dihydrolipoyl)lysine + 2-Methylpropanoyl-CoA and [Dihydrolipoyllysine-residue (2-methylpropanoyl)transferase] S-(2-methylpropanoyl)dihydrolipoyllysine. 2-Methylpropanoyl-CoA + Enzyme N6-(dihydrolipoyl)lysine <=> CoA + [Dihydrolipoyllysine-residue (2-methylpropanoyl)transferase] S-(2-methylpropanoyl)dihydrolipoyllysine (R02662, EC 2.3.1.168). Catalysed by 2-oxoisovalerate dehydrogenase E2 component (dihydrolipoyl transacylase): MJA45_17245.
  Links Enzyme N6-(dihydrolipoyl)lysine + (S)-2-Methylbutanoyl-CoA and [Dihydrolipoyllysine-residue (2-methylpropanoyl)transferase] S-(2-methylbutanoyl)dihydrolipoyllysine. (S)-2-Methylbutanoyl-CoA + Enzyme N6-(dihydrolipoyl)lysine <=> CoA + [Dihydrolipoyllysine-residue (2-methylpropanoyl)transferase] S-(2-methylbutanoyl)dihydrolipoyllysine (R03174, EC 2.3.1.168). Catalysed by 2-oxoisovalerate dehydrogenase E2 component (dihydrolipoyl transacylase): MJA45_17245.
  Links Enzyme N6-(dihydrolipoyl)lysine + 3-Methylbutanoyl-CoA and [Dihydrolipoyllysine-residue (2-methylpropanoyl)transferase] S-(3-methylbutanoyl)dihydrolipoyllysine. 3-Methylbutanoyl-CoA + Enzyme N6-(dihydrolipoyl)lysine <=> CoA + [Dihydrolipoyllysine-residue (2-methylpropanoyl)transferase] S-(3-methylbutanoyl)dihydrolipoyllysine (R04097, EC 2.3.1.168). Catalysed by 2-oxoisovalerate dehydrogenase E2 component (dihydrolipoyl transacylase): MJA45_17245.
  2-Oxoglutarate + Thiamin diphosphate => 3-Carboxy-1-hydroxypropyl-ThPP. 2-Oxoglutarate + Thiamin diphosphate <=> 3-Carboxy-1-hydroxypropyl-ThPP + CO2 (R00621, EC 1.2.4.2). Catalysed by 2-oxoglutarate dehydrogenase E1 component: MJA45_10080.
  3-Carboxy-1-hydroxypropyl-ThPP + Enzyme N6-(lipoyl)lysine <=> [Dihydrolipoyllysine-residue succinyltransferase] S-succinyldihydrolipoyllysine + Thiamin diphosphate (R03316, EC 1.2.4.2). Catalysed by 2-oxoglutarate dehydrogenase E1 component: MJA45_10080.
  Links Thiamin diphosphate + 3-Methyl-2-oxobutanoic acid and 2-Methyl-1-hydroxypropyl-ThPP. 3-Methyl-2-oxobutanoic acid + Thiamin diphosphate <=> 2-Methyl-1-hydroxypropyl-ThPP + CO2 (R07599, EC 1.2.4.4). Catalysed by 2-oxoisovalerate dehydrogenase E1 component subunit alpha: MJA45_17255; 2-oxoisovalerate dehydrogenase E1 component subunit beta: MJA45_17250.
  Links 2-Methyl-1-hydroxypropyl-ThPP + Enzyme N6-(lipoyl)lysine and Thiamin diphosphate + [Dihydrolipoyllysine-residue (2-methylpropanoyl)transferase] S-(2-methylpropanoyl)dihydrolipoyllysine. 2-Methyl-1-hydroxypropyl-ThPP + Enzyme N6-(lipoyl)lysine <=> [Dihydrolipoyllysine-residue (2-methylpropanoyl)transferase] S-(2-methylpropanoyl)dihydrolipoyllysine + Thiamin diphosphate (R07600, EC 1.2.4.4). Catalysed by 2-oxoisovalerate dehydrogenase E1 component subunit alpha: MJA45_17255; 2-oxoisovalerate dehydrogenase E1 component subunit beta: MJA45_17250.
  Links Thiamin diphosphate + 4-Methyl-2-oxopentanoate and 3-Methyl-1-hydroxybutyl-ThPP. 4-Methyl-2-oxopentanoate + Thiamin diphosphate <=> 3-Methyl-1-hydroxybutyl-ThPP + CO2 (R07601, EC 1.2.4.4). Catalysed by 2-oxoisovalerate dehydrogenase E1 component subunit alpha: MJA45_17255; 2-oxoisovalerate dehydrogenase E1 component subunit beta: MJA45_17250.
  Links 3-Methyl-1-hydroxybutyl-ThPP + Enzyme N6-(lipoyl)lysine and Thiamin diphosphate + [Dihydrolipoyllysine-residue (2-methylpropanoyl)transferase] S-(3-methylbutanoyl)dihydrolipoyllysine. 3-Methyl-1-hydroxybutyl-ThPP + Enzyme N6-(lipoyl)lysine <=> [Dihydrolipoyllysine-residue (2-methylpropanoyl)transferase] S-(3-methylbutanoyl)dihydrolipoyllysine + Thiamin diphosphate (R07602, EC 1.2.4.4). Catalysed by 2-oxoisovalerate dehydrogenase E1 component subunit alpha: MJA45_17255; 2-oxoisovalerate dehydrogenase E1 component subunit beta: MJA45_17250.
  Links Thiamin diphosphate + (S)-3-Methyl-2-oxopentanoic acid and 2-Methyl-1-hydroxybutyl-ThPP. (S)-3-Methyl-2-oxopentanoic acid + Thiamin diphosphate <=> 2-Methyl-1-hydroxybutyl-ThPP + CO2 (R07603, EC 1.2.4.4). Catalysed by 2-oxoisovalerate dehydrogenase E1 component subunit alpha: MJA45_17255; 2-oxoisovalerate dehydrogenase E1 component subunit beta: MJA45_17250.
  Links 2-Methyl-1-hydroxybutyl-ThPP + Enzyme N6-(lipoyl)lysine and Thiamin diphosphate + [Dihydrolipoyllysine-residue (2-methylpropanoyl)transferase] S-(2-methylbutanoyl)dihydrolipoyllysine. 2-Methyl-1-hydroxybutyl-ThPP + Enzyme N6-(lipoyl)lysine <=> [Dihydrolipoyllysine-residue (2-methylpropanoyl)transferase] S-(2-methylbutanoyl)dihydrolipoyllysine + Thiamin diphosphate (R07604, EC 1.2.4.4). Catalysed by 2-oxoisovalerate dehydrogenase E1 component subunit alpha: MJA45_17255; 2-oxoisovalerate dehydrogenase E1 component subunit beta: MJA45_17250.
  [Dihydrolipoyllysine-residue succinyltransferase] S-glutaryldihydrolipoyllysine => Enzyme N6-(dihydrolipoyl)lysine + Glutaryl-CoA. Glutaryl-CoA + Enzyme N6-(dihydrolipoyl)lysine <=> CoA + [Dihydrolipoyllysine-residue succinyltransferase] S-glutaryldihydrolipoyllysine (R02571, EC 2.3.1.61). Catalysed by 2-oxoglutarate dehydrogenase E2 component (dihydrolipoamide succinyltransferase): odhB (MJA45_10085).
  [Dihydrolipoyllysine-residue succinyltransferase] S-succinyldihydrolipoyllysine => Succinyl-CoA + Enzyme N6-(dihydrolipoyl)lysine. Succinyl-CoA + Enzyme N6-(dihydrolipoyl)lysine <=> CoA + [Dihydrolipoyllysine-residue succinyltransferase] S-succinyldihydrolipoyllysine (R02570, EC 2.3.1.61). Catalysed by 2-oxoglutarate dehydrogenase E2 component (dihydrolipoamide succinyltransferase): odhB.
  (R)-Lipoate => Lipoyl-AMP. ATP + (R)-Lipoate <=> Diphosphate + Lipoyl-AMP (R07770, EC 6.3.1.20). Catalysed by lipoate---protein ligase: MJA45_13210.
  Octanoic acid => [Lipoyl-carrier protein E2]-N6-octanoyl-L-lysine. ATP + Octanoic acid + Lipoyl-carrier protein E2 <=> [Lipoyl-carrier protein E2]-N6-octanoyl-L-lysine + AMP + Diphosphate (R12429, EC 6.3.1.20). Catalysed by lipoate---protein ligase: MJA45_13210.
  (R)-Lipoate => Lipoylprotein. ATP + (R)-Lipoate + Glycine cleavage system H <=> Lipoylprotein + AMP + Diphosphate (R12433, EC 6.3.1.20). Catalysed by lipoate---protein ligase: MJA45_13210.
  Dihydrolipoate => Dihydrolipoyl-AMP. ATP + Dihydrolipoate <=> Dihydrolipoyl-AMP + Diphosphate (R12434). Catalysed by lipoate---protein ligase: MJA45_13210.
  (R)-Lipoate => Enzyme N6-(lipoyl)lysine. ATP + (R)-Lipoate + Lipoyl-carrier protein E2 <=> Enzyme N6-(lipoyl)lysine + AMP + Diphosphate (R12449, EC 6.3.1.20). Catalysed by lipoate---protein ligase: MJA45_13210.

Other genes on the map
  gcvH (MJA45_22360): glycine cleavage system protein GcvH [K02437]

This pathway is Lipoic acid metabolism - Paenibacillus aurantius.
KEGG pathway paun00785
Class: Metabolism > Metabolism of cofactors and vitamins

Modules complete in this genome
  Pyruvate oxidation, pyruvate => acetyl-CoA (M00307)
  Lipoic acid biosynthesis, animals and bacteria, octanoyl-ACP => dihydrolipoyl-H => dihydrolipoyl-E2 (M00883)
